Transport, periplasmatic in Pseudomonas aeruginosa 2 1 26 (part 2 of 2)
Subsystem of AGORA2 Pseudomonas aeruginosa 2 1 26, a genome-scale metabolic model of Pseudomonas aeruginosa 2 1 26, version 2.01. It holds 317 reactions.
Reactions are grouped by the subsystem they have in other AGORA2 strains.

- H+ [periplasm] + L-histidine [periplasm] ⇌ H+ [cytoplasm] + L-histidine [cytoplasm]. L-histidine reversible transport via proton symport, periplasmatic, no gene assigned.
- H+ [extracellular] ⇌ H+ [periplasm]. proton diffusion extracellular to periplasm, no gene assigned.
- L-isoleucine [extracellular] ⇌ L-isoleucine [periplasm]. L-isoleucine diffusion extracellular to periplasm, no gene assigned.
- ATP [cytoplasm] + H2O [cytoplasm] + L-isoleucine [periplasm] → ADP [cytoplasm] + H+ [cytoplasm] + L-isoleucine [cytoplasm] + phosphate [cytoplasm]. L-isoleucine transport via ABC system, periplasmatic, no gene assigned.
- Inosine [extracellular] ⇌ Inosine [periplasm]. Inosine diffusion extracellular to periplasm, no gene assigned.
- H+ [periplasm] + Inosine [periplasm] ⇌ H+ [cytoplasm] + Inosine [cytoplasm]. Inosine Transport in via Proton Symport, Reversible, periplasmatic, no gene assigned.
- Isethionic acid [extracellular] ⇌ Isethionic acid [periplasm]. Isethionic acid diffusion extracellular to periplasm, no gene assigned.
- ATP [cytoplasm] + H2O [cytoplasm] + Isethionic acid [periplasm] → ADP [cytoplasm] + H+ [cytoplasm] + Isethionic acid [cytoplasm] + phosphate [cytoplasm]. isethionate transport via ABC system, periplasmatic, no gene assigned.
- Isobutyrate, 2-Methylpropanoate [extracellular] ⇌ Isobutyrate, 2-Methylpropanoate [periplasm]. Isobutyrate, 2-Methylpropanoate diffusion extracellular to periplasm, no gene assigned.
- H+ [periplasm] + Isobutyrate, 2-Methylpropanoate [periplasm] ⇌ H+ [cytoplasm] + Isobutyrate, 2-Methylpropanoate [cytoplasm]. Isobutyrate transport via proton symport, periplasmatic, no gene assigned.
- Isovalerate, 3-Methylbutanoate [extracellular] ⇌ Isovalerate, 3-Methylbutanoate [periplasm]. Isovalerate, 3-Methylbutanoate diffusion extracellular to periplasm, no gene assigned.
- H+ [periplasm] + Isovalerate, 3-Methylbutanoate [periplasm] ⇌ H+ [cytoplasm] + Isovalerate, 3-Methylbutanoate [cytoplasm]. Isovalerate transport via proton symport, periplasmatic, no gene assigned.
- potassium [extracellular] ⇌ potassium [periplasm]. potassium diffusion extracellular to periplasm, no gene assigned.
- ATP [cytoplasm] + H2O [cytoplasm] + potassium [periplasm] → ADP [cytoplasm] + H+ [cytoplasm] + potassium [cytoplasm] + phosphate [cytoplasm]. Potassium ABC transporter, periplasmatic (EC 3.6.3.10, 3.6.3.12), no gene assigned.
- H+ [periplasm] + potassium [periplasm] → H+ [cytoplasm] + potassium [cytoplasm]. potassium irreversible transport  via proton symport, periplasmatic, no gene assigned.
- D-lactate [extracellular] ⇌ D-lactate [periplasm]. D-lactate diffusion extracellular to periplasm, no gene assigned.
- H+ [periplasm] + D-lactate [periplasm] ⇌ H+ [cytoplasm] + D-lactate [cytoplasm]. D-Lactate Transport via Proton Symport, periplasmatic, no gene assigned.
- L-lactate [extracellular] ⇌ L-lactate [periplasm]. L-lactate diffusion extracellular to periplasm, no gene assigned.
- H+ [periplasm] + L-lactate [periplasm] ⇌ H+ [cytoplasm] + L-lactate [cytoplasm]. L-Lactate Reversible Transport via Proton Symport, periplasmatic, no gene assigned.
- L-cysteate(1-) [extracellular] ⇌ L-cysteate(1-) [periplasm]. L-cysteate(1-) diffusion extracellular to periplasm, no gene assigned.
- L-cysteate(1-) [periplasm] + ATP [cytoplasm] + H2O [cytoplasm] → L-cysteate(1-) [cytoplasm] + ADP [cytoplasm] + H+ [cytoplasm] + phosphate [cytoplasm]. L-cysteate transport via ABC system, periplasmatic, no gene assigned.
- L-leucine [extracellular] ⇌ L-leucine [periplasm]. L-leucine diffusion extracellular to periplasm, no gene assigned.
- ATP [cytoplasm] + H2O [cytoplasm] + L-leucine [periplasm] → ADP [cytoplasm] + H+ [cytoplasm] + L-leucine [cytoplasm] + phosphate [cytoplasm]. L-leucine transport via ABC system, periplasmatic, no gene assigned.
- H+ [periplasm] + L-leucine [periplasm] ⇌ H+ [cytoplasm] + L-leucine [cytoplasm]. L-leucine reversible transport via proton symport, periplasmatic, no gene assigned.
- Maltose [extracellular] ⇌ Maltose [periplasm]. Maltose diffusion extracellular to periplasm, no gene assigned.
- ATP [cytoplasm] + H2O [cytoplasm] + Maltose [periplasm] → ADP [cytoplasm] + H+ [cytoplasm] + Maltose [cytoplasm] + phosphate [cytoplasm]. maltose transport via ABC system, periplasmatic (EC 3.6.3.19), no gene assigned.
- Maltose [periplasm] + Phosphoenolpyruvate [cytoplasm] → Maltose 6-phosphate [cytoplasm] + Pyruvate [cytoplasm]. maltose transport via PEP:Pyr PTS, periplasmatic, no gene assigned.
- D-Malate [extracellular] ⇌ D-Malate [periplasm]. D-malate diffusion extracellular to periplasm, no gene assigned.
- H+ [periplasm] + D-Malate [periplasm] ⇌ H+ [cytoplasm] + D-Malate [cytoplasm]. D-malate reversible transport via proton symport, periplasmatic, no gene assigned.
- L-malate [extracellular] ⇌ L-malate [periplasm]. (S)-malate(2-) diffusion extracellular to periplasm, no gene assigned.
- H+ [periplasm] + L-malate [periplasm] ⇌ H+ [cytoplasm] + L-malate [cytoplasm]. L-malate reversible transport via proton symport, periplasmatic, no gene assigned.
- D-Mannose [extracellular] ⇌ D-Mannose [periplasm]. D-Mannose diffusion extracellular to periplasm, no gene assigned.
- D-Mannose [periplasm] + Phosphoenolpyruvate [cytoplasm] → D-Mannose 6-phosphate [cytoplasm] + Pyruvate [cytoplasm]. D-mannose transport via PEP:Pyr PTS, periplasmatic, no gene assigned.
- methanol [extracellular] ⇌ methanol [periplasm]. methanol diffusion extracellular to periplasm, no gene assigned.
- methanol [periplasm] ⇌ methanol [cytoplasm]. Methanol Diffusion, periplasmatic, no gene assigned.
- L-methionine-R-sulfoxide [extracellular] ⇌ L-methionine-R-sulfoxide [periplasm]. L-methionine-R-sulfoxide diffusion extracellular to periplasm, no gene assigned.
- ATP [cytoplasm] + H2O [cytoplasm] + L-methionine-R-sulfoxide [periplasm] → ADP [cytoplasm] + H+ [cytoplasm] + L-methionine-R-sulfoxide [cytoplasm] + phosphate [cytoplasm]. L-methionine R-oxide transport via ABC system, periplasmatic, no gene assigned.
- L-Methionine Sulfoxide [extracellular] ⇌ L-Methionine Sulfoxide [periplasm]. L-Methionine Sulfoxide diffusion extracellular to periplasm, no gene assigned.
- ATP [cytoplasm] + H2O [cytoplasm] + L-Methionine Sulfoxide [periplasm] → ADP [cytoplasm] + H+ [cytoplasm] + L-Methionine Sulfoxide [cytoplasm] + phosphate [cytoplasm]. L-methionine S-oxide transport via ABC system, periplasmatic, no gene assigned.
- D-Methionine [extracellular] ⇌ D-Methionine [periplasm]. D-Methionine diffusion extracellular to periplasm, no gene assigned.
- ATP [cytoplasm] + H2O [cytoplasm] + D-Methionine [periplasm] → ADP [cytoplasm] + H+ [cytoplasm] + D-Methionine [cytoplasm] + phosphate [cytoplasm]. D-methionine transport via ABC system, periplasmatic, no gene assigned.
- L-methionine [extracellular] ⇌ L-methionine [periplasm]. L-methionine diffusion extracellular to periplasm, no gene assigned.
- ATP [cytoplasm] + H2O [cytoplasm] + L-methionine [periplasm] → ADP [cytoplasm] + H+ [cytoplasm] + L-methionine [cytoplasm] + phosphate [cytoplasm]. L-methionine transport via ABC system, periplasmatic, no gene assigned.
- magnesium [extracellular] ⇌ magnesium [periplasm]. magnesium diffusion extracellular to periplasm, no gene assigned.
- ATP [cytoplasm] + H2O [cytoplasm] + magnesium [periplasm] → ADP [cytoplasm] + H+ [cytoplasm] + magnesium [cytoplasm] + phosphate [cytoplasm]. magnesium transport via ABC system, periplasmatic, no gene assigned.
- magnesium [cytoplasm] ⇌ magnesium [periplasm]. magnesium transport in/out via permease (no H+), periplasmatic, no gene assigned.
- Mn2+ [extracellular] ⇌ Mn2+ [periplasm]. Mn2+ diffusion extracellular to periplasm, no gene assigned.
- H+ [periplasm] + Mn2+ [periplasm] → H+ [cytoplasm] + Mn2+ [cytoplasm]. manganese transport in via proton symport, periplasmatic, no gene assigned.
- D-Mannitol [extracellular] ⇌ D-Mannitol [periplasm]. D-Mannitol diffusion extracellular to periplasm, no gene assigned.
- D-Mannitol [periplasm] + Phosphoenolpyruvate [cytoplasm] → D-Mannitol 1-phosphate [cytoplasm] + Pyruvate [cytoplasm]. mannitol transport via PEP:Pyr PTS, periplasmatic, no gene assigned.
- 3-(n-Morpholino)Propanesulfonic Acid [extracellular] ⇌ 3-(n-Morpholino)Propanesulfonic Acid [periplasm]. 3-(n-Morpholino)Propanesulfonic Acid diffusion extracellular to periplasm, no gene assigned.
- ATP [cytoplasm] + H2O [cytoplasm] + 3-(n-Morpholino)Propanesulfonic Acid [periplasm] → ADP [cytoplasm] + H+ [cytoplasm] + 3-(n-Morpholino)Propanesulfonic Acid [cytoplasm] + phosphate [cytoplasm]. MOPS transport via ABC system, periplasmatic, no gene assigned.
- methanesulfonate [extracellular] ⇌ methanesulfonate [periplasm]. methanesulfonate diffusion extracellular to periplasm, no gene assigned.
- ATP [cytoplasm] + H2O [cytoplasm] + methanesulfonate [periplasm] → ADP [cytoplasm] + H+ [cytoplasm] + methanesulfonate [cytoplasm] + phosphate [cytoplasm]. methanesulfonate transport via ABC system (periplasm), periplasmatic, no gene assigned.
- Sodium [extracellular] ⇌ Sodium [periplasm]. Sodium diffusion extracellular to periplasm, no gene assigned.
- Nicotinate [extracellular] ⇌ Nicotinate [periplasm]. Nicotinate diffusion extracellular to periplasm, no gene assigned.
- H+ [periplasm] + Sodium [cytoplasm] ⇌ H+ [cytoplasm] + Sodium [periplasm]. Sodium Proton Antiporter (H:Na Is 1:1), periplasmatic, no gene assigned.
- Nicotinamide [extracellular] ⇌ Nicotinamide [periplasm]. Nicotinamide diffusion extracellular to periplasm, no gene assigned.
- Ammonium [periplasm] ⇌ Ammonium [cytoplasm]. Transport of Ammonium ion, periplasmatic, no gene assigned.
- Ammonium [extracellular] ⇌ Ammonium [periplasm]. Ammonium diffusion extracellular to periplasm, no gene assigned.
- nickel [extracellular] ⇌ nickel [periplasm]. nickel diffusion extracellular to periplasm, no gene assigned.
- ATP [cytoplasm] + H2O [cytoplasm] + nickel [periplasm] → ADP [cytoplasm] + H+ [cytoplasm] + nickel [cytoplasm] + phosphate [cytoplasm]. nickel transport via ABC system, periplasmatic, no gene assigned.
- NMN [extracellular] ⇌ NMN [periplasm]. NMN diffusion extracellular to periplasm, no gene assigned.
- NMN [periplasm] → NMN [cytoplasm]. NMN permease, periplasmatic, no gene assigned.
- Nitrite [extracellular] ⇌ Nitrite [periplasm]. Nitrite diffusion extracellular to periplasm, no gene assigned.
- H+ [periplasm] + Nitrite [periplasm] ⇌ H+ [cytoplasm] + Nitrite [cytoplasm]. nitrite transport in via proton symport, reversible, periplasmatic, no gene assigned.
- Nitrate [extracellular] ⇌ Nitrate [periplasm]. Nitrate diffusion extracellular to periplasm, no gene assigned.
- ATP [cytoplasm] + H2O [cytoplasm] + Nitrate [periplasm] → ADP [cytoplasm] + H+ [cytoplasm] + Nitrate [cytoplasm] + phosphate [cytoplasm]. nitrate transport via ABC system, periplasmatic (EC 3.6.3.26), no gene assigned.
- H+ [periplasm] + Nitrate [periplasm] → H+ [cytoplasm] + Nitrate [cytoplasm]. nitrate transport in via proton symport, periplasmatic, no gene assigned.
- O2 [periplasm] → O2 [cytoplasm]. O2 transport in via diffusion, periplasmatic, no gene assigned.
- O2 [extracellular] ⇌ O2 [periplasm]. O2 diffusion extracellular to periplasm, no gene assigned.
- octadecanoate (n-C18:0) [extracellular] ⇌ octadecanoate (n-C18:0) [periplasm]. octadecanoate (n-C18:0) diffusion extracellular to periplasm, no gene assigned.
- H+ [periplasm] + octadecanoate (n-C18:0) [periplasm] → H+ [cytoplasm] + octadecanoate (n-C18:0) [cytoplasm]. Octadecanoate transport via proton symport, periplasmatic, no gene assigned.
- oxalate(2-) [cytoplasm] → oxalate(2-) [periplasm]. Oxalate secretion by diffusion, periplasmatic, no gene assigned.
- oxalate(2-) [extracellular] ⇌ oxalate(2-) [periplasm]. oxalate(2-) diffusion extracellular to periplasm, no gene assigned.
- Lead [extracellular] ⇌ Lead [periplasm]. Lead diffusion extracellular to periplasm, no gene assigned.
- ATP [cytoplasm] + H2O [cytoplasm] + Lead [cytoplasm] → ADP [cytoplasm] + H+ [cytoplasm] + Lead [periplasm] + phosphate [cytoplasm]. Lead (Pb+2) ABC transporter, periplasmatic, no gene assigned.
- Protoheme [extracellular] ⇌ Protoheme [periplasm]. Protoheme diffusion extracellular to periplasm, no gene assigned.
- ATP [cytoplasm] + H2O [cytoplasm] + Protoheme [periplasm] → ADP [cytoplasm] + H+ [cytoplasm] + Protoheme [cytoplasm] + phosphate [cytoplasm]. Heme transport via ABC system, periplasmatic, no gene assigned.
- L-phenylalanine [extracellular] ⇌ L-phenylalanine [periplasm]. L-phenylalanine diffusion extracellular to periplasm, no gene assigned.
- H+ [periplasm] + L-phenylalanine [periplasm] ⇌ H+ [cytoplasm] + L-phenylalanine [cytoplasm]. L-phenylalanine reversible transport via proton symport, periplasmatic, no gene assigned.
- ATP [cytoplasm] + H2O [cytoplasm] + phosphate [periplasm] → ADP [cytoplasm] + H+ [cytoplasm] + 2 phosphate [cytoplasm]. phosphate transport via ABC system, periplasmatic, no gene assigned.
- H+ [periplasm] + phosphate [periplasm] → H+ [cytoplasm] + phosphate [cytoplasm]. PIt6b irreversible, periplasmatic, no gene assigned.
- 3 Sodium [periplasm] + phosphate [periplasm] → 3 Sodium [cytoplasm] + phosphate [cytoplasm]. PIt7ir, periplasmatic, no gene assigned.
- phosphate [extracellular] ⇌ phosphate [periplasm]. hydrogenphosphate diffusion extracellular to periplasm, no gene assigned.
- H+ [cytoplasm] + Propionate [cytoplasm] ⇌ H+ [periplasm] + Propionate [periplasm]. Propionate transport via proton symport reversible, periplasmatic, no gene assigned.
- Propionate [extracellular] ⇌ Propionate [periplasm]. propionate diffusion extracellular to periplasm, no gene assigned.
- H+ [cytoplasm] + Diphosphate [cytoplasm] → H+ [periplasm] + Diphosphate [periplasm]. Diphosphate export via proton symport, periplasmatic, no gene assigned.
- Diphosphate [extracellular] ⇌ Diphosphate [periplasm]. Diphosphate diffusion extracellular to periplasm, no gene assigned.
- ATP [cytoplasm] + H2O [cytoplasm] + Phosphonate [periplasm] ⇌ ADP [cytoplasm] + H+ [cytoplasm] + phosphate [cytoplasm] + Phosphonate [cytoplasm]. phosphonate transport via ABC system, periplasmatic, no gene assigned.
- L-proline [extracellular] ⇌ L-proline [periplasm]. L-proline diffusion extracellular to periplasm, no gene assigned.
- L-proline [periplasm] ⇌ L-proline [cytoplasm]. Transport of Proline via Pat4, periplasmatic, no gene assigned.
- ATP [cytoplasm] + H2O [cytoplasm] + L-proline [periplasm] → ADP [cytoplasm] + H+ [cytoplasm] + phosphate [cytoplasm] + L-proline [cytoplasm]. L-proline transport via ABC system, periplasmatic, no gene assigned.
- H+ [periplasm] + L-proline [periplasm] → H+ [cytoplasm] + L-proline [cytoplasm]. L proline transport in via proton symport, periplasmatic, no gene assigned.
- Sodium [periplasm] + L-proline [periplasm] → Sodium [cytoplasm] + L-proline [cytoplasm]. Na+/Proline-L Symporter, periplasmatic, no gene assigned.
- Putrescine [extracellular] ⇌ Putrescine [periplasm]. Putrescine diffusion extracellular to periplasm, no gene assigned.
- ATP [cytoplasm] + H2O [cytoplasm] + Putrescine [periplasm] → ADP [cytoplasm] + H+ [cytoplasm] + phosphate [cytoplasm] + Putrescine [cytoplasm]. Putrescine-ABC transport, periplasmatic (EC 3.6.3.31), no gene assigned.
- H+ [periplasm] + Putrescine [periplasm] ⇌ H+ [cytoplasm] + Putrescine [cytoplasm]. putrescine transport in via proton symport, periplasmatic, no gene assigned.
- Pyridoxamine [extracellular] ⇌ Pyridoxamine [periplasm]. Pyridoxamine diffusion extracellular to periplasm, no gene assigned.
- Pyridoxine [extracellular] ⇌ Pyridoxine [periplasm]. Pyridoxine diffusion extracellular to periplasm, no gene assigned.
- Pyridoxal [extracellular] ⇌ Pyridoxal [periplasm]. Pyridoxal diffusion extracellular to periplasm, no gene assigned.
- Pyridoxal [periplasm] ⇌ Pyridoxal [cytoplasm]. Transport of Pyridoxal , periplasmatic, no gene assigned.
- Pyruvate [extracellular] ⇌ Pyruvate [periplasm]. pyruvate diffusion extracellular to periplasm, no gene assigned.
- ATP [cytoplasm] + H2O [cytoplasm] + Ubiquinone-8 [periplasm] → ADP [cytoplasm] + H+ [cytoplasm] + phosphate [cytoplasm] + Ubiquinone-8 [cytoplasm]. Ubiquinone-8 uptake via ABC transporter, periplasmatic, no gene assigned.
- Ubiquinone-8 [extracellular] ⇌ Ubiquinone-8 [periplasm]. Ubiquinone-8 diffusion extracellular to periplasm, no gene assigned.
- Riboflavin [extracellular] ⇌ Riboflavin [periplasm]. Riboflavin diffusion extracellular to periplasm, no gene assigned.
- H+ [periplasm] + Riboflavin [periplasm] ⇌ H+ [cytoplasm] + Riboflavin [cytoplasm]. riboflavin transport in via proton symport reversible, periplasmatic, no gene assigned.
- D-ribose [extracellular] ⇌ D-ribose [periplasm]. D-ribose diffusion extracellular to periplasm, no gene assigned.
- ATP [cytoplasm] + H2O [cytoplasm] + D-ribose [periplasm] → ADP [cytoplasm] + H+ [cytoplasm] + phosphate [cytoplasm] + D-ribose [cytoplasm]. D-ribose transport via ABC system, periplasmatic (EC 3.6.3.17), no gene assigned.
- Salicin [extracellular] ⇌ Salicin [periplasm]. Salicin diffusion extracellular to periplasm, no gene assigned.
- Phosphoenolpyruvate [cytoplasm] + Salicin [periplasm] → Pyruvate [cytoplasm] + Salicin 6-phosphate [cytoplasm]. salicin transport via PEP:Pyr PTS, periplasmatic, no gene assigned.
- D-glucitol [extracellular] ⇌ D-glucitol [periplasm]. D-glucitol diffusion extracellular to periplasm, no gene assigned.
- Phosphoenolpyruvate [cytoplasm] + D-glucitol [periplasm] → Pyruvate [cytoplasm] + D-Sorbitol 6-phosphate [cytoplasm]. D sorbitol transport via PEPPyr PTS, periplasmatic, no gene assigned.
- D-serine [extracellular] ⇌ D-serine [periplasm]. D-serine diffusion extracellular to periplasm, no gene assigned.
- H+ [periplasm] + D-serine [periplasm] ⇌ H+ [cytoplasm] + D-serine [cytoplasm]. d_Serine transport via proton symport, periplasmatic, no gene assigned.
- L-serine [extracellular] ⇌ L-serine [periplasm]. L-serine diffusion extracellular to periplasm, no gene assigned.
- H+ [periplasm] + L-serine [periplasm] ⇌ H+ [cytoplasm] + L-serine [cytoplasm]. L-serine reversible transport via proton symport, periplasmatic, no gene assigned.
- sulfate [extracellular] ⇌ sulfate [periplasm]. sulfate diffusion extracellular to periplasm, no gene assigned.
- H+ [periplasm] + sulfate [periplasm] ⇌ H+ [cytoplasm] + sulfate [cytoplasm]. sulfate transport in via proton symport, periplasmatic, no gene assigned.
- ATP [cytoplasm] + H2O [cytoplasm] + sulfate [periplasm] → ADP [cytoplasm] + H+ [cytoplasm] + phosphate [cytoplasm] + sulfate [cytoplasm]. sulfate transport via ABC system, periplasmatic (EC 3.6.3.25), no gene assigned.
- Spermidine [extracellular] ⇌ Spermidine [periplasm]. Spermidine diffusion extracellular to periplasm, no gene assigned.
- ATP [cytoplasm] + H2O [cytoplasm] + Spermidine [periplasm] → ADP [cytoplasm] + H+ [cytoplasm] + phosphate [cytoplasm] + Spermidine [cytoplasm]. spermidine transport via ABC system, periplasmatic (EC 3.6.3.31), no gene assigned.
- H+ [periplasm] + Spermidine [cytoplasm] → H+ [cytoplasm] + Spermidine [periplasm]. spermidine transport out via proton antiport, periplasmatic, no gene assigned.
- Succinate [extracellular] ⇌ Succinate [periplasm]. Succinate diffusion extracellular to periplasm, no gene assigned.
- H+ [periplasm] + Succinate [periplasm] ⇌ H+ [cytoplasm] + Succinate [cytoplasm]. succinate transport via proton symport, periplasmatic, no gene assigned.
- Sucrose [extracellular] ⇌ Sucrose [periplasm]. Sucrose diffusion extracellular to periplasm, no gene assigned.
- Phosphoenolpyruvate [cytoplasm] + Sucrose [periplasm] → Pyruvate [cytoplasm] + Sucrose 6-phosphate [cytoplasm]. sucrose transport via PEP:Pyr PTS, periplasmatic, no gene assigned.
- sulfoacetate [extracellular] ⇌ sulfoacetate [periplasm]. sulfoacetate diffusion extracellular to periplasm, no gene assigned.
- ATP [cytoplasm] + H2O [cytoplasm] + sulfoacetate [periplasm] → ADP [cytoplasm] + H+ [cytoplasm] + phosphate [cytoplasm] + sulfoacetate [cytoplasm]. sulfoacetate transport via ABC system, periplasmatic, no gene assigned.
- Taurine [extracellular] ⇌ Taurine [periplasm]. Taurine diffusion extracellular to periplasm, no gene assigned.
- ATP [cytoplasm] + H2O [cytoplasm] + Taurine [periplasm] → ADP [cytoplasm] + H+ [cytoplasm] + phosphate [cytoplasm] + Taurine [cytoplasm]. taurine transport via ABC system, periplasmatic (EC 3.6.3.36), no gene assigned.
- Thiamin [extracellular] ⇌ Thiamin [periplasm]. Thiamin diffusion extracellular to periplasm, no gene assigned.
- H+ [cytoplasm] + Thiamin [periplasm] ⇌ H+ [periplasm] + Thiamin [cytoplasm]. Thiamine Transport in via Proton Antiport, periplasmatic, no gene assigned.
- Thymidine [extracellular] ⇌ Thymidine [periplasm]. Thymidine diffusion extracellular to periplasm, no gene assigned.
- H+ [periplasm] + Thymidine [periplasm] ⇌ H+ [cytoplasm] + Thymidine [cytoplasm]. Thymidine Transport in via Proton Symport Reversible, periplasmatic, no gene assigned.
- Trimethylamine N-oxide [extracellular] ⇌ Trimethylamine N-oxide [periplasm]. Trimethylamine N-oxide diffusion extracellular to periplasm, no gene assigned.
- trimethylamine [extracellular] ⇌ trimethylamine [periplasm]. trimethylamine diffusion extracellular to periplasm, no gene assigned.
- H+ [periplasm] + trimethylamine [periplasm] ⇌ H+ [cytoplasm] + trimethylamine [cytoplasm]. Trimethylamine transport via proton symport, reversible, periplasmatic, no gene assigned.
- Trehalose [extracellular] ⇌ Trehalose [periplasm]. Trehalose diffusion extracellular to periplasm, no gene assigned.
- Phosphoenolpyruvate [cytoplasm] + Trehalose [periplasm] → Pyruvate [cytoplasm] + alpha,alpha-Trehalose 6-phosphate [cytoplasm]. trehalose transport via PEP:Pyr PTS, periplasmatic (EC 2.7.1.69), no gene assigned.
- L-tryptophan [extracellular] ⇌ L-tryptophan [periplasm]. L-tryptophan diffusion extracellular to periplasm, no gene assigned.
- H+ [periplasm] + L-tryptophan [periplasm] ⇌ H+ [cytoplasm] + L-tryptophan [cytoplasm]. L-tryptophan reversible transport via proton symport, periplasmatic, no gene assigned.
- thiosulfate(2-) [extracellular] ⇌ thiosulfate(2-) [periplasm]. thiosulfate(2-) diffusion extracellular to periplasm, no gene assigned.
- ATP [cytoplasm] + H2O [cytoplasm] + thiosulfate(2-) [periplasm] → ADP [cytoplasm] + H+ [cytoplasm] + phosphate [cytoplasm] + thiosulfate(2-) [cytoplasm]. thiosulfate transport via ABC system, periplasmatic (EC 3.6.3.25), no gene assigned.
- tetradecanoate (n-C14:0) [extracellular] ⇌ tetradecanoate (n-C14:0) [periplasm]. tetradecanoate (n-C14:0) diffusion extracellular to periplasm, no gene assigned.
- H+ [periplasm] + tetradecanoate (n-C14:0) [periplasm] → H+ [cytoplasm] + tetradecanoate (n-C14:0) [cytoplasm]. Tetradecanoate transport via proton symport, periplasmatic, no gene assigned.
- L-tyrosine [extracellular] ⇌ L-tyrosine [periplasm]. L-tyrosine diffusion extracellular to periplasm, no gene assigned.
- H+ [periplasm] + L-tyrosine [periplasm] ⇌ H+ [cytoplasm] + L-tyrosine [cytoplasm]. L-tyrosine reversible transport via proton symport, periplasmatic, no gene assigned.
- uracil [extracellular] ⇌ uracil [periplasm]. uracil diffusion extracellular to periplasm, no gene assigned.
- H+ [periplasm] + uracil [periplasm] → H+ [cytoplasm] + uracil [cytoplasm]. uracil transport in via proton symport, periplasmatic, no gene assigned.
- Urea [extracellular] ⇌ Urea [periplasm]. Urea diffusion extracellular to periplasm, no gene assigned.
- Urea [periplasm] ⇌ Urea [cytoplasm]. Urea Transport via Facilitate Diffusion, periplasmatic, no gene assigned.
- Uridine [extracellular] ⇌ Uridine [periplasm]. Uridine diffusion extracellular to periplasm, no gene assigned.
- H+ [periplasm] + Uridine [periplasm] ⇌ H+ [cytoplasm] + Uridine [cytoplasm]. Uridine Transport in via Proton Symport Reversible, periplasmatic, no gene assigned.
- L-valine [extracellular] ⇌ L-valine [periplasm]. L-valine diffusion extracellular to periplasm, no gene assigned.
- ATP [cytoplasm] + H2O [cytoplasm] + L-valine [periplasm] → ADP [cytoplasm] + H+ [cytoplasm] + phosphate [cytoplasm] + L-valine [cytoplasm]. L-valine transport via ABC system, periplasmatic, no gene assigned.
- H+ [periplasm] + L-valine [periplasm] ⇌ H+ [cytoplasm] + L-valine [cytoplasm]. L-valine reversible transport via proton symport, periplasmatic, no gene assigned.
- Xanthine [extracellular] ⇌ Xanthine [periplasm]. Xanthine diffusion extracellular to periplasm, no gene assigned.
- H+ [periplasm] + Xanthine [periplasm] → H+ [cytoplasm] + Xanthine [cytoplasm]. xanthine transport in via proton symport, periplasmatic, no gene assigned.